# Phytohormone action > auxin > biosynthesis

Organism: Cucumis sativus
Source: MapMan bin assignment (MapMan store resource 536)

Phytohormone action > auxin > biosynthesis > indole-3-pyruvic acid (IPyA) pathway (12):
csav3_1g001250 csav3_1g008730 csav3_1g024190 csav3_2g018260 csav3_2g031080 csav3_2g031710 csav3_3g011490 csav3_3g017920 csav3_3g028570 csav3_6g007230 csav3_6g035540 csav3_7g028260

Phytohormone action > auxin > biosynthesis > indole-3-acetamide (IAM) pathway (2):
- csav3_1g039020
- csav3_1g039030

Identifier: 11.2.1
Parent bin: Phytohormone action > auxin
Child terms with annotated genes: Phytohormone action > auxin > biosynthesis > indole-3-pyruvic acid (IPyA) pathway (12); Phytohormone action > auxin > biosynthesis > indole-3-acetamide (IAM) pathway (2)
